Entner-Doudoroff pathway in Marinicauda algicola RMAR8-3

Genome GCF_017161425.1 (Alphaproteobacteria); 1 of 1 orthologous groups present.

- Eda, 2-keto-3-deoxy-6-phosphogluconate aldolase (COG0800; EC 4.1.2.14): JW792_RS10490 (WP_135995893.1, 206 aa)
  2-dehydro-3-deoxy-6-phospho-D-gluconate = D-glyceraldehyde 3-phosphate + pyruvate
